One subsystem of EMBL GEMs Mycobacterium bohemicum DSM 44277, a genome-scale metabolic model of Mycobacterium bohemicum DSM 44277: 74 reactions and 20 genes.
The model file names no subsystems; reactions are grouped by the subsystem or pathway that their identifiers have in BiGG, VMH, KEGG or MetaCyc, so a group may be only a fragment of its pathway.

1. Diacylglycerol kinase (n-C18:0)
   1,2-Diacyl-sn-glycerol (dioctadecanoyl, n-C18:0) + ATP -> ADP + H+ + 1,2-dioctadecanoyl-sn-glycerol 3-phosphate  (cytosol)

2. CDP-diacylglycerol synthetase (n-C18:0), EC 2.7.7.41
   CTP + H+ + 1,2-dioctadecanoyl-sn-glycerol 3-phosphate -> CDP-1,2-dioctadecanoylglycerol + Diphosphate  (cytosol)

3. Phosphatidylserine syntase (n-C18:0), EC 2.7.8.8
   CDP-1,2-dioctadecanoylglycerol + L-Serine -> CMP + H+ + Phosphatidylserine (dioctadecanoyl, n-C18:0)  (cytosol)
   Genes: WP_090350246.1

4. Phosphatidylserine decarboxylase (n-C18:0), EC 4.1.1.65
   H+ + Phosphatidylserine (dioctadecanoyl, n-C18:0) -> CO2 + Phosphatidylethanolamine (dioctadecanoyl, n-C18:0)  (cytosol)
   Genes: WP_085179407.1 or WP_085183128.1

5. Lysophospholipase L2 (2-acylglycerophosphotidate, n-C12:0), EC 3.1.1.5
   2-dodecanoyl-sn-glycerol 3-phosphate + H2O -> Dodecanoate (n-C12:0) + Glycerol 3-phosphate + 2 H+  (cytosol)

6. 2-acyl-glycerophospho-ethanolamine acyltransferase (n-C12:0)
   2-Acyl-sn-glycero-3-phosphoethanolamine (n-C12:0) + ATP + Dodecanoate (n-C12:0) -> AMP + Phosphatidylethanolamine (didodecanoyl, n-C12:0) + Diphosphate  (cytosol)
   Genes: WP_085183322.1

7. 2-acyl-glycerophospho-glycerol acyltransferase (n-C12:0)
   2-Acyl-sn-glycero-3-phosphoglycerol (n-C12:0) + ATP + Dodecanoate (n-C12:0) -> AMP + Phosphatidylglycerol (didodecanoyl, n-C12:0) + Diphosphate  (cytosol)
   Genes: WP_085183322.1

8. Glycerol-3-phosphate acyltransferase (C12:0), EC 2.3.1.15
   Dodecanoyl-ACP (n-C12:0ACP) + Glycerol 3-phosphate -> 1-dodecanoyl-sn-glycerol 3-phosphate + Acyl carrier protein  (cytosol)

9. 1-tetradecanoyl-sn-glycerol 3-phosphate O-acyltransferase (n-C12:0), EC 2.3.1.51
   1-dodecanoyl-sn-glycerol 3-phosphate + Dodecanoyl-ACP (n-C12:0ACP) -> Acyl carrier protein + 1,2-didodecanoyl-sn-glycerol 3-phosphate  (cytosol)
   Genes: WP_085179340.1

10. Glycerol-3-phosphate acyltransferase (C14:0), EC 2.3.1.15
   Glycerol 3-phosphate + Myristoyl-ACP (n-C14:0ACP) -> 1-tetradecanoyl-sn-glycerol 3-phosphate + Acyl carrier protein  (cytosol)

11. 1-tetradecanoyl-sn-glycerol 3-phosphate O-acyltransferase (n-C14:0), EC 2.3.1.51
   1-tetradecanoyl-sn-glycerol 3-phosphate + Myristoyl-ACP (n-C14:0ACP) -> Acyl carrier protein + 1,2-ditetradecanoyl-sn-glycerol 3-phosphate  (cytosol)
   Genes: WP_085179340.1

12. Glycerol-3-phosphate acyltransferase (C14:1), EC 2.3.1.15
   Glycerol 3-phosphate + Cis-tetradec-7-enoyl-[acyl-carrier protein] (n-C14:1) -> 1-tetradec-7-enoyl-sn-glycerol 3-phosphate + Acyl carrier protein  (cytosol)

13. 1-tetradec-7-enoyl-sn-glycerol 3-phosphate O-acyltransferase (n-C14:1), EC 2.3.1.51
   1-tetradec-7-enoyl-sn-glycerol 3-phosphate + Cis-tetradec-7-enoyl-[acyl-carrier protein] (n-C14:1) -> Acyl carrier protein + 1,2-ditetradec-7-enoyl-sn-glycerol 3-phosphate  (cytosol)
   Genes: WP_085179340.1

14. Glycerol-3-phosphate acyltransferase (C16:0), EC 2.3.1.15
   Glycerol 3-phosphate + Palmitoyl-ACP (n-C16:0ACP) -> 1-hexadecanoyl-sn-glycerol 3-phosphate + Acyl carrier protein  (cytosol)
   Genes: WP_085180251.1

15. 1-hexadecanoyl-sn-glycerol 3-phosphate O-acyltransferase (n-C16:0), EC 2.3.1.51
   1-hexadecanoyl-sn-glycerol 3-phosphate + Palmitoyl-ACP (n-C16:0ACP) -> Acyl carrier protein + 1,2-dihexadecanoyl-sn-glycerol 3-phosphate  (cytosol)
   Genes: WP_085178760.1 or WP_085179340.1 or WP_085183033.1

16. CDP-diacylglycerol synthetase (n-C16:0), EC 2.7.7.41
   CTP + H+ + 1,2-dihexadecanoyl-sn-glycerol 3-phosphate -> CDP-1,2-dihexadecanoylglycerol + Diphosphate  (cytosol)
   Genes: WP_090350457.1

17. CDPPT160
   CDP-1,2-dihexadecanoylglycerol + Myo-Inositol -> CMP + H+ + Phosphatidyl 1D myo inositol  (cytosol)
   Genes: WP_085181186.1

18. Phosphatidylglycerol synthase (n-C16:0), EC 2.7.8.5
   CDP-1,2-dihexadecanoylglycerol + Glycerol 3-phosphate -> CMP + H+ + Phosphatidylglycerophosphate (dihexadecanoyl, n-C16:0)  (cytosol)
   Genes: WP_085181302.1 or WP_085182383.1

19. Phosphatidylglycerol phosphate phosphatase (n-C16:0), EC 3.1.3.27
   H2O + Phosphatidylglycerophosphate (dihexadecanoyl, n-C16:0) -> Phosphatidylglycerol (dihexadecanoyl, n-C16:0) + Phosphate  (cytosol)

20. Phosphatidylserine syntase (n-C16:0), EC 2.7.8.8
   CDP-1,2-dihexadecanoylglycerol + L-Serine -> CMP + H+ + Phosphatidylserine (dihexadecanoyl, n-C16:0)  (cytosol)
   Genes: WP_090350246.1

21. Phosphatidylserine decarboxylase (n-C16:0), EC 4.1.1.65
   H+ + Phosphatidylserine (dihexadecanoyl, n-C16:0) -> CO2 + Phosphatidylethanolamine (dihexadecanoyl, n-C16:0)  (cytosol)
   Genes: WP_085179407.1 or WP_085183128.1

22. Phosphatidate phosphatase (n-C16:0), EC 3.1.3.4
   H2O + 1,2-dihexadecanoyl-sn-glycerol 3-phosphate -> 1,2-Diacyl-sn-glycerol (dihexadecanoyl, n-C16:0) + Phosphate  (cytosol)
   Genes: WP_085179326.1

23. Diacylglycerol kinase (n-C16:0), EC 2.7.1.107
   1,2-Diacyl-sn-glycerol (dihexadecanoyl, n-C16:0) + ATP -> ADP + H+ + 1,2-dihexadecanoyl-sn-glycerol 3-phosphate  (cytosol)
   Genes: WP_085179344.1

24. Glycerol-3-phosphate acyltransferase (C16:1), EC 2.3.1.15
   Glycerol 3-phosphate + Cis-hexadec-9-enoyl-[acyl-carrier protein] (n-C16:1) -> 1-hexadec-9-enoyl-sn-glycerol 3-phosphate + Acyl carrier protein  (cytosol)

25. 1-hexadec-7-enoyl-sn-glycerol 3-phosphate O-acyltransferase (n-C16:1), EC 2.3.1.51
   1-hexadec-9-enoyl-sn-glycerol 3-phosphate + Cis-hexadec-9-enoyl-[acyl-carrier protein] (n-C16:1) -> Acyl carrier protein + 1,2-dihexadec-9-enoyl-sn-glycerol 3-phosphate  (cytosol)
   Genes: WP_085179340.1

26. Glycerol-3-phosphate acyltransferase (C18:0), EC 2.3.1.15
   Glycerol 3-phosphate + Octadecanoyl-ACP (n-C18:0ACP) -> 1-octadecanoyl-sn-glycerol 3-phosphate + Acyl carrier protein  (cytosol)

27. 1-octadecanoyl-sn-glycerol 3-phosphate O-acyltransferase (n-C18:0), EC 2.3.1.51
   1-octadecanoyl-sn-glycerol 3-phosphate + Octadecanoyl-ACP (n-C18:0ACP) -> Acyl carrier protein + 1,2-dioctadecanoyl-sn-glycerol 3-phosphate  (cytosol)
   Genes: WP_085179340.1

28. Glycerol-3-phosphate acyltransferase (C18:1), EC 2.3.1.15
   Glycerol 3-phosphate + Cis-octadec-11-enoyl-[acyl-carrier protein] (n-C18:1) -> 1-octadec-11-enoyl-sn-glycerol 3-phosphate + Acyl carrier protein  (cytosol)

29. 1-octadec-7-enoyl-sn-glycerol 3-phosphate O-acyltransferase (n-C18:1), EC 2.3.1.51
   1-octadec-11-enoyl-sn-glycerol 3-phosphate + Cis-octadec-11-enoyl-[acyl-carrier protein] (n-C18:1) -> Acyl carrier protein + 1,2-dioctadec-11-enoyl-sn-glycerol 3-phosphate  (cytosol)
   Genes: WP_085179340.1

30. Glycerol-3-phosphate dehydrogenase (NAD), EC 1.1.1.94
   Glycerol 3-phosphate + Nicotinamide adenine dinucleotide <-> Dihydroxyacetone phosphate + H+ + Nicotinamide adenine dinucleotide - reduced  (cytosol)
   Genes: WP_085179285.1 or WP_085181501.1 or WP_085182116.1 or WP_090350463.1

31. Lysophospholipase L2 (2-acylglycerophosphotidate, n-C14:0), EC 3.1.1.5
   2-tetradecanoyl-sn-glycerol 3-phosphate + H2O -> Glycerol 3-phosphate + 2 H+ + Tetradecanoate (n-C14:0)  (cytosol)

32. 2-acyl-glycerophospho-ethanolamine acyltransferase (n-C14:0)
   2-Acyl-sn-glycero-3-phosphoethanolamine (n-C14:0) + ATP + Tetradecanoate (n-C14:0) -> AMP + Phosphatidylethanolamine (ditetradecanoyl, n-C14:0) + Diphosphate  (cytosol)
   Genes: WP_085183322.1

33. 2-acyl-glycerophospho-glycerol acyltransferase (n-C14:0)
   2-Acyl-sn-glycero-3-phosphoglycerol (n-C14:0) + ATP + Tetradecanoate (n-C14:0) -> AMP + Phosphatidylglycerol (ditetradecanoyl, n-C14:0) + Diphosphate  (cytosol)
   Genes: WP_085183322.1

34. Lysophospholipase L2 (2-acylglycerophosphotidate, n-C14:1), EC 3.1.1.5
   2-tetradec-7-enoyl-sn-glycerol 3-phosphate + H2O -> Glycerol 3-phosphate + 2 H+ + Tetradecenoate (n-C14:1)  (cytosol)

35. 2-acyl-glycerophospho-ethanolamine acyltransferase (n-C14:1)
   2-Acyl-sn-glycero-3-phosphoethanolamine (n-C14:1) + ATP + Tetradecenoate (n-C14:1) -> AMP + Phosphatidylethanolamine (ditetradec-7-enoyl, n-C14:1) + Diphosphate  (cytosol)
   Genes: WP_085183322.1

36. 2-acyl-glycerophospho-glycerol acyltransferase (n-C14:1)
   2-Acyl-sn-glycero-3-phosphoglycerol (n-C14:1) + ATP + Tetradecenoate (n-C14:1) -> AMP + Phosphatidylglycerol (ditetradec-7-enoyl, n-C14:1) + Diphosphate  (cytosol)
   Genes: WP_085183322.1

37. Lysophospholipase L2 (2-acylglycerophosphotidate, n-C16:1)
   2-hexadec-9-enoyl-sn-glycerol 3-phosphate + H2O -> Glycerol 3-phosphate + 2 H+ + Hexadecenoate (n-C16:1)  (cytosol)

38. 2-acyl-glycerophospho-ethanolamine acyltransferase (n-C16:1)
   2-Acyl-sn-glycero-3-phosphoethanolamine (n-C16:1) + ATP + Hexadecenoate (n-C16:1) -> AMP + Phosphatidylethanolamine (dihexadec-9enoyl, n-C16:1) + Diphosphate  (cytosol)
   Genes: WP_085183322.1

39. 2-acyl-glycerophospho-glycerol acyltransferase (n-C16:1)
   2-Acyl-sn-glycero-3-phosphoglycerol (n-C16:1) + ATP + Hexadecenoate (n-C16:1) -> AMP + Phosphatidylglycerol (dihexadec-9-enoyl, n-C16:1) + Diphosphate  (cytosol)
   Genes: WP_085183322.1

40. Lysophospholipase L2 (2-acylglycerophosphotidate, n-C18:1)
   2-octadec-11-enoyl-sn-glycerol 3-phosphate + H2O -> Glycerol 3-phosphate + 2 H+ + Octadecenoate (n-C18:1)  (cytosol)

41. 2-acyl-glycerophospho-ethanolamine acyltransferase (n-C18:1)
   2-Acyl-sn-glycero-3-phosphoethanolamine (n-C18:1) + ATP + Octadecenoate (n-C18:1) -> AMP + Phosphatidylethanolamine (dioctadec-11-enoyl, n-C18:1) + Diphosphate  (cytosol)
   Genes: WP_085183322.1

42. 2-acyl-glycerophospho-glycerol acyltransferase (n-C18:1)
   2-Acyl-sn-glycero-3-phosphoglycerol (n-C18:1) + ATP + Octadecenoate (n-C18:1) -> AMP + Phosphatidylglycerol (dioctadec-11-enoyl, n-C18:1) + Diphosphate  (cytosol)
   Genes: WP_085183322.1

43. Lysophospholipase L2 (2-acylglycerophosphoethanolamine, n-C16:0), EC 3.1.1.5
   2-Acyl-sn-glycero-3-phosphoethanolamine (n-C16:0) + H2O -> Sn-Glycero-3-phosphoethanolamine + H+ + Hexadecanoate (n-C16:0)  (cytosol)
   Genes: WP_085179521.1

44. Glycerophosphodiester phosphodiesterase (Glycerophosphoethanolamine), EC 3.1.4.46
   Sn-Glycero-3-phosphoethanolamine + H2O -> Ethanolamine + Glycerol 3-phosphate + H+  (cytosol)
   Genes: WP_090350126.1

45. 2-acyl-glycerophospho-ethanolamine acyltransferase (n-C16:0), EC 2.3.1.40
   2-Acyl-sn-glycero-3-phosphoethanolamine (n-C16:0) + ATP + Hexadecanoate (n-C16:0) -> AMP + Phosphatidylethanolamine (dihexadecanoyl, n-C16:0) + Diphosphate  (cytosol)
   Genes: WP_085183322.1

46. Lysophospholipase L2 (2-acylglycerophosphoethanolamine, n-C18:0), EC 3.1.1.5
   2-Acyl-sn-glycero-3-phosphoethanolamine (n-C18:0) + H2O -> Sn-Glycero-3-phosphoethanolamine + H+ + Octadecanoate (n-C18:0)  (cytosol)
   Genes: WP_085179521.1

47. 2-acyl-glycerophospho-ethanolamine acyltransferase (n-C18:0), EC 2.3.1.40
   2-Acyl-sn-glycero-3-phosphoethanolamine (n-C18:0) + ATP + Octadecanoate (n-C18:0) -> AMP + Phosphatidylethanolamine (dioctadecanoyl, n-C18:0) + Diphosphate  (cytosol)
   Genes: WP_085183322.1

48. 2-acyl-glycerophospho-glycerol acyltransferase (n-C18:0)
   2-Acyl-sn-glycero-3-phosphoglycerol (n-C18:0) + ATP + Octadecanoate (n-C18:0) -> AMP + Phosphatidylglycerol (dioctadecanoyl, n-C18:0) + Diphosphate  (cytosol)
   Genes: WP_085183322.1

49. Lysophospholipase L2 (2-acylglycerophosphoglycerol, n-C16:0)
   2-Acyl-sn-glycero-3-phosphoglycerol (n-C16:0) + H2O -> Glycerophosphoglycerol + H+ + Hexadecanoate (n-C16:0)  (cytosol)

50. Glycerophosphodiester phosphodiesterase (Glycerophosphoglycerol), EC 3.1.4.46
   Glycerophosphoglycerol + H2O -> Glycerol + Glycerol 3-phosphate + H+  (cytosol)
   Genes: WP_090350126.1

51. Phosphatidate phosphatase (periplasmic, n-C18:0)
   H2O + 1,2-dioctadecanoyl-sn-glycerol 3-phosphate -> 1,2-Diacyl-sn-glycerol (dioctadecanoyl, n-C18:0) + Phosphate  (periplasm)

52. Phospholipase A1 (phosphatidate, n-C12:0) (periplasm), EC 3.1.1.32
   H2O + 1,2-didodecanoyl-sn-glycerol 3-phosphate -> 2-dodecanoyl-sn-glycerol 3-phosphate + Dodecanoate (n-C12:0)  (periplasm)

53. Phospholipase A1 (phosphatidate, n-C14:0) (periplasm), EC 3.1.1.32
   H2O + 1,2-ditetradecanoyl-sn-glycerol 3-phosphate -> 2-tetradecanoyl-sn-glycerol 3-phosphate + Tetradecanoate (n-C14:0)  (periplasm)

54. Phospholipase A1 (phosphatidate, n-C14:1) (periplasm), EC 3.1.1.32
   H2O + 1,2-ditetradec-7-enoyl-sn-glycerol 3-phosphate -> 2-tetradec-7-enoyl-sn-glycerol 3-phosphate + Tetradecenoate (n-C14:1)  (periplasm)

55. Phospholipase A1 (phosphatidate, n-C16:1) (periplasm)
   H2O + 1,2-dihexadec-9-enoyl-sn-glycerol 3-phosphate -> 2-hexadec-9-enoyl-sn-glycerol 3-phosphate + Hexadecenoate (n-C16:1)  (periplasm)

56. Phospholipase A1 (phosphatidate, n-C18:1) (periplasm)
   H2O + 1,2-dioctadec-11-enoyl-sn-glycerol 3-phosphate -> 2-octadec-11-enoyl-sn-glycerol 3-phosphate + Octadecenoate (n-C18:1)  (periplasm)

57. Phospholipase A1 (phosphatidylethanolamine, n-C12:0) (periplasm)
   H2O + Phosphatidylethanolamine (didodecanoyl, n-C12:0) -> 2-Acyl-sn-glycero-3-phosphoethanolamine (n-C12:0) + Dodecanoate (n-C12:0) + H+  (periplasm)

58. Phospholipase A1 (phosphatidylethanolamine, n-C14:0) (periplasm)
   H2O + Phosphatidylethanolamine (ditetradecanoyl, n-C14:0) -> 2-Acyl-sn-glycero-3-phosphoethanolamine (n-C14:0) + H+ + Tetradecanoate (n-C14:0)  (periplasm)

59. Phospholipase A1 (phosphatidylethanolamine, n-C14:1) (periplasm)
   H2O + Phosphatidylethanolamine (ditetradec-7-enoyl, n-C14:1) -> 2-Acyl-sn-glycero-3-phosphoethanolamine (n-C14:1) + H+ + Tetradecenoate (n-C14:1)  (periplasm)

60. Phospholipase A1 (phosphatidylethanolamine, n-C16:0) (periplasm), EC 3.1.1.32
   H2O + Phosphatidylethanolamine (dihexadecanoyl, n-C16:0) -> 2-Acyl-sn-glycero-3-phosphoethanolamine (n-C16:0) + H+ + Hexadecanoate (n-C16:0)  (periplasm)

61. Phospholipase A1 (phosphatidylethanolamine, n-C16:1) (periplasm)
   H2O + Phosphatidylethanolamine (dihexadec-9enoyl, n-C16:1) -> 2-Acyl-sn-glycero-3-phosphoethanolamine (n-C16:1) + H+ + Hexadecenoate (n-C16:1)  (periplasm)

62. Phospholipase A1 (phosphatidylethanolamine, n-C18:0) (periplasm), EC 3.1.1.32
   H2O + Phosphatidylethanolamine (dioctadecanoyl, n-C18:0) -> 2-Acyl-sn-glycero-3-phosphoethanolamine (n-C18:0) + H+ + Octadecanoate (n-C18:0)  (periplasm)

63. Phospholipase A1 (phosphatidylethanolamine, n-C18:1) (periplasm)
   H2O + Phosphatidylethanolamine (dioctadec-11-enoyl, n-C18:1) -> 2-Acyl-sn-glycero-3-phosphoethanolamine (n-C18:1) + H+ + Octadecenoate (n-C18:1)  (periplasm)

64. Phospholipase A1 (phosphatidylglycerol, n-C12:0) (periplasm)
   H2O + Phosphatidylglycerol (didodecanoyl, n-C12:0) -> 2-Acyl-sn-glycero-3-phosphoglycerol (n-C12:0) + Dodecanoate (n-C12:0) + H+  (periplasm)

65. Phospholipase A1 (phosphatidylglycerol, n-C14:0) (periplasm)
   H2O + Phosphatidylglycerol (ditetradecanoyl, n-C14:0) -> 2-Acyl-sn-glycero-3-phosphoglycerol (n-C14:0) + H+ + Tetradecanoate (n-C14:0)  (periplasm)

66. Phospholipase A1 (phosphatidylglycerol, n-C14:1) (periplasm)
   H2O + Phosphatidylglycerol (ditetradec-7-enoyl, n-C14:1) -> 2-Acyl-sn-glycero-3-phosphoglycerol (n-C14:1) + H+ + Tetradecenoate (n-C14:1)  (periplasm)

67. Phospholipase A1 (phosphatidylglycerol, n-C16:0) (periplasm)
   H2O + Phosphatidylglycerol (dihexadecanoyl, n-C16:0) -> 2-Acyl-sn-glycero-3-phosphoglycerol (n-C16:0) + H+ + Hexadecanoate (n-C16:0)  (periplasm)

68. Phospholipase A1 (phosphatidylglycerol, n-C16:1) (periplasm)
   H2O + Phosphatidylglycerol (dihexadec-9-enoyl, n-C16:1) -> 2-Acyl-sn-glycero-3-phosphoglycerol (n-C16:1) + H+ + Hexadecenoate (n-C16:1)  (periplasm)

69. Phospholipase A1 (phosphatidylglycerol, n-C18:0) (periplasm)
   H2O + Phosphatidylglycerol (dioctadecanoyl, n-C18:0) -> 2-Acyl-sn-glycero-3-phosphoglycerol (n-C18:0) + H+ + Octadecanoate (n-C18:0)  (periplasm)

70. Phospholipase A1 (phosphatidylglycerol, n-C18:1) (periplasm)
   H2O + Phosphatidylglycerol (dioctadec-11-enoyl, n-C18:1) -> 2-Acyl-sn-glycero-3-phosphoglycerol (n-C18:1) + H+ + Octadecenoate (n-C18:1)  (periplasm)

71. CDP-Diacylglycerol pyrophostatase (C16:0, C19:0)
   H2O + Cdp diacylglycerol (C16:0, C19:0) -> CMP + 2 H+ + 1,2-sn-glycerol 3-phosphate  (cytosol)

72. CDP-diacylglycerol synthetase (C16:0, C19:0)
   CTP + H+ + 1,2-sn-glycerol 3-phosphate -> Diphosphate + Cdp diacylglycerol (C16:0, C19:0)  (cytosol)
   Genes: WP_090350457.1

73. CDAPPA190
   H2O + Cdp diacylglycerol (C19:0, C19:0) -> CMP + 2 H+ + 1,2-sn-glycerol 3-phosphate  (cytosol)

74. DASYN190190
   CTP + H+ + 1,2-sn-glycerol 3-phosphate -> Diphosphate + Cdp diacylglycerol (C19:0, C19:0)  (cytosol)
   Genes: WP_090350457.1

Genes: WP_085183322.1, WP_085179340.1, WP_085178760.1, WP_085183033.1, WP_085181186.1, WP_085179344.1, WP_090350457.1, WP_085180251.1, WP_085179285.1, WP_085181501.1, WP_085182116.1, WP_090350463.1, WP_090350126.1, WP_085179521.1, WP_085179326.1, WP_085181302.1, WP_085182383.1, WP_085179407.1, WP_085183128.1, WP_090350246.1

Subsystem: Glycerophospholipid metabolism